3-deoxy-D-manno-octulosonate biosynthesis in Halothermothrix orenii H 168

Class: Carbohydrate biosynthesis. Proteins placed by automatic annotation (unreviewed entries).

Sub-pathway: 3-deoxy-D-manno-octulosonate from D-ribulose 5-phosphate
Step 2 of 3: 3-deoxy-8-phosphooctulonate synthase (EC 2.5.1.55). Genes: kdsA (Hore_18920, B8CZC1)
  D-arabinose 5-phosphate + phosphoenolpyruvate + H2O = 3-deoxy-alpha-D-manno-2-octulosonate-8-phosphate + phosphate [RHEA:14053]
